A KEGG organism pathway
Organism: Actinopolyspora erythraea (Prokaryotes > Bacteria > Actinomycetota > Actinopolyspora)
Projected from a reference pathway through KEGG orthologs, so not all of it need apply to this organism.
Only part of this genome's gene assignments is listed here.

[Reactions]
Decaprenol phosphate + UDP-N-acetyl-D-glucosamine => GlcNAc-pyrophosphoryldecaprenol. UDP-N-acetyl-D-glucosamine + Decaprenol phosphate <=> UMP + GlcNAc-pyrophosphoryldecaprenol (R12075, EC 2.7.8.35). Catalysed by UDP-GlcNAc:undecaprenyl-phosphate/decaprenyl-phosphate GlcNAc-1-phosphate transferase: CDG81_05155.

Name of this pathway: Arabinogalactan biosynthesis - Mycobacterium - Actinopolyspora erythraea
KEGG pathway aey00572
Class: Metabolism > Glycan biosynthesis and metabolism
